Methylerythritol phosphate pathway

Organism: Oryza punctata
Source: Plant Reactome R-OPU-1119464; GO: isopentenyl diphosphate biosynthetic process, methylerythritol phosphate pathway (GO:0019288)

Inferred computationally, by protein orthology, from the curated rice pathway; names of forms and residue numbers follow that pathway's proteins.

Parent pathway: Cofactor biosyntheses

Steps, following the curated links (steps without a link are placed after those that make their inputs):

1. 1-deoxy-D-xylulose-5-phosphate synthase
Reaction: GA3P + PYR => 1-deoxy-D-xylulose 5-phosphate + CO2
Location: plastid stroma
Catalysed by: 1-deoxy-D-xylulose-5-phosphate synthase, 1-deoxy-D-xylulose-5-phosphate synthase activity (EC 2.2.1.7)
Where:
  GA3P = D-glyceraldehyde 3-phosphate(2-)
  PYR = pyruvate
  1-deoxy-D-xylulose-5-phosphate synthase = any of OPUNC05G14300, OPUNC06G02590, OPUNC07G05600

2. 2-C-methyl-D-erythritol-4-phosphate+NADP+->1-deoxy-D-xylulose 5-phosphate+NADPH
Reaction: 1-deoxy-D-xylulose 5-phosphate + NADPH => 2-C-methyl-D-erythritol-4-phosphate + NADP+
Location: plastid stroma
Catalysed by: OPUNC01G00440, 1-deoxy-D-xylulose-5-phosphate reductoisomerase activity (EC 1.1.1.267)
Where:
  2-C-methyl-D-erythritol-4-phosphate = 2-C-methyl-D-erythritol 4-(dihydrogen phosphate)
Follows, from another pathway: 1-deoxy-D-xylulose-5-phosphate synthase (in Pyridoxal 5'-phosphate biosynthesis)
Leads to: step 3

3. 2-C-methyl-D-erythritol 4-phosphate cytidylyltransferase
Reaction: 2-C-methyl-D-erythritol-4-phosphate + CTP => 4-(cytidine 5'-diphospho)-2-C-methyl-D-erythritol + PPi
Location: plastid stroma
Catalysed by: OPUNC01G38530, 2-C-methyl-D-erythritol 4-phosphate cytidylyltransferase activity (EC 2.7.7.60)
Where:
  4-(cytidine 5'-diphospho)-2-C-methyl-D-erythritol = 4-CDP-2-C-methyl-D-erythritol
Leads to: step 4

4. 4-(cytidine 5'-diphospho)-2-C-methyl-D-erythritol kinase
Reaction: 4-(cytidine 5'-diphospho)-2-C-methyl-D-erythritol + ATP => 2-phospho-4-(cytidine 5'-diphospho)-2-C-methyl-D-erythritol + ADP
Location: plastid stroma
Catalysed by: OPUNC01G33200, 4-(cytidine 5'-diphospho)-2-C-methyl-D-erythritol kinase activity (EC 2.7.1.148)
Where:
  2-phospho-4-(cytidine 5'-diphospho)-2-C-methyl-D-erythritol = 4-CDP-2-C-methyl-D-erythritol 2-phosphate
Leads to: step 5

5. 2-C-methyl-D-erythritol 2,4-cyclodiphosphate synthase
Reaction: 2-phospho-4-(cytidine 5'-diphospho)-2-C-methyl-D-erythritol => 2-C-methyl-D-erythritol-2,4-cyclodiphosphate + cytidine 5'-monophosphate
Location: plastid stroma
Catalysed by: 2-C-methyl-D-erythritol 2,4-cyclodiphosphate synthase., 2-C-methyl-D-erythritol 2,4-cyclodiphosphate synthase activity (EC 4.6.1.12)
Where:
  2-C-methyl-D-erythritol-2,4-cyclodiphosphate = 2-C-methyl-D-erythritol 2,4-cyclic diphosphate
  2-C-methyl-D-erythritol 2,4-cyclodiphosphate synthase. = any of OPUNC02G25650, Homologues of eukaryotic aspartyl protease domain containing protein (LOC_OS07G40260.1)
  Homologues of eukaryotic aspartyl protease domain containing protein (LOC_OS07G40260.1) = any of OPUNC07G19570
Leads to: step 6

6. 1-hydroxy-2-methyl-2-(E)-butenyl 4-diphosphate+H2O+a protein disulfide->2-C-methyl-D-erythritol-2,4-cyclodiphosphate+a protein dithiol
Reaction: 2-C-methyl-D-erythritol-2,4-cyclodiphosphate + a protein dithiol => 1-hydroxy-2-methyl-2-(E)-butenyl 4-diphosphate + a protein disulfide + H2O
Location: plastid stroma
Catalysed by: Homologues of hydroxymethylbutenyl 4-diphosphate synthase (LOC_OS02G39160.1), oxidoreductase activity, acting on CH or CH2 groups, disulfide as acceptor (EC 1.17.4)
Where:
  a protein dithiol = protein dithiol
  1-hydroxy-2-methyl-2-(E)-butenyl 4-diphosphate = (2E)-4-hydroxy-3-methylbut-2-en-1-yl diphosphate
  a protein disulfide = protein disulfide
  Homologues of hydroxymethylbutenyl 4-diphosphate synthase (LOC_OS02G39160.1) = any of OPUNC02G21210, OPUNC02G21180

7. 1-hydroxy-2-methyl-2-(E)-butenyl 4-diphosphate+NAD(P)H+H+->delta3-isopentenyl-PP+NAD(P)++H2O
Reaction: 1-hydroxy-2-methyl-2-(E)-butenyl 4-diphosphate + NAD(P)H + H+ => IPPP + H2O + NAD(P)+
Location: plastid stroma
Catalysed by: OPUNC03G30170, 4-hydroxy-3-methylbut-2-enyl diphosphate reductase activity (EC 1.17.7.4)
Where:
  NAD(P)H = any of NADH, NADPH
  IPPP = isopentenyl diphosphate(3-)
  NAD(P)+ = any of NAD+, NADP+
Leads to: step 8
Leads on, in another pathway, to: isopentenyl-diphosphate delta-isomerase (in Mevalonate pathway)

8. Isopentenyl-diphosphate delta-isomerase
Reaction: IPPP => DMAPP
Location: plastid stroma
Where:
  DMAPP = prenyl diphosphate
Follows, from another pathway: diphosphomevalonate decarboxylase (in Mevalonate pathway)

9. 1-hydroxy-2-methyl-2-(E)-butenyl 4-diphosphate+NAD(P)H+H+->dimethylallyl-PP+NAD(P)++H2O
Reaction: 1-hydroxy-2-methyl-2-(E)-butenyl 4-diphosphate + NAD(P)H + H+ => DMAPP + NAD(P)+ + H2O
Location: plastid stroma
Catalysed by: OPUNC03G30170, 4-hydroxy-3-methylbut-2-enyl diphosphate reductase activity (EC 1.17.7.4)

Participating genes (11): OPUNC01G00440, OPUNC01G33200, OPUNC01G38530, OPUNC02G21180, OPUNC02G21210, OPUNC02G25650, OPUNC03G30170, OPUNC05G14300, OPUNC06G02590, OPUNC07G05600, OPUNC07G19570